# O-Antigen nucleotide sugar biosynthesis - Fusobacterium ulcerans
KEGG pathway ful00541
Organism: Fusobacterium ulcerans (Prokaryotes > Bacteria > Fusobacteriota > Fusobacterium)
Derived from the reference map by orthology, which does not show that the pathway is active here.
Class: Metabolism > Glycan biosynthesis and metabolism

dTDP-L-Rha biosynthesis, Glc-1P => dTDP-L-Rha (module M00793, complete in this genome):
1) D-Glucose 1-phosphate => dTDP-glucose. dTTP + D-Glucose 1-phosphate <=> Diphosphate + dTDP-glucose (R02328, EC 2.7.7.24). Catalysed by glucose-1-phosphate thymidylyltransferase: rfbA (C4N20_01315).
2) dTDP-glucose => dTDP-4-oxo-6-deoxy-D-glucose. dTDP-glucose <=> dTDP-4-oxo-6-deoxy-D-glucose + H2O (R06513, EC 4.2.1.46). Catalysed by dTDP-glucose 4,6-dehydratase: C4N20_02570.
3) dTDP-4-oxo-6-deoxy-D-glucose <=> dTDP-4-dehydro-beta-L-rhamnose (R06514, EC 5.1.3.13). Catalysed by dTDP-4-dehydrorhamnose 3,5-epimerase: rfbC (C4N20_11265), rfbC (C4N20_01310); dTDP-4-dehydrorhamnose 3,5-epimerase/reductase: C4N20_02575.
4) dTDP-4-dehydro-beta-L-rhamnose => dTDP-L-rhamnose. dTDP-L-rhamnose + NADP+ <=> dTDP-4-dehydro-beta-L-rhamnose + NADPH + H+ (R02777, EC 1.1.1.133). Catalysed by dTDP-4-dehydrorhamnose 3,5-epimerase/reductase: C4N20_02575.

UDP-L-FucNAc biosynthesis, UDP-GlcNAc => UDP-L-FucNAc (module M00923, complete in this genome):
1) UDP-N-acetyl-alpha-D-glucosamine => UDP-2-acetamido-2,6-dideoxy-beta-L-arabino-hexos-4-ulose. UDP-N-acetyl-alpha-D-glucosamine <=> UDP-2-acetamido-2,6-dideoxy-beta-L-arabino-hexos-4-ulose + H2O (R09697, EC 4.2.1.115). Catalysed by UDP-N-acetylglucosamine 4,6-dehydratase: C4N20_02510.
2) UDP-2-acetamido-2,6-dideoxy-beta-L-arabino-hexos-4-ulose <=> UDP-2-acetamido-2,6-dideoxy-beta-L-lyxo-4-hexulose (R12553, EC 1.1.1.367). Catalysed by UDP-2-acetamido-2,6-beta-L-arabino-hexul-4-ose reductase: C4N20_02505.
3) UDP-2-acetamido-2,6-dideoxy-beta-L-lyxo-4-hexulose => UDP-2-acetamido-2,6-dideoxy-beta-L-talose. UDP-2-acetamido-2,6-dideoxy-beta-L-lyxo-4-hexulose + NADPH + H+ <=> UDP-2-acetamido-2,6-dideoxy-beta-L-talose + NADP+ (R12552, EC 1.1.1.367). Catalysed by UDP-2-acetamido-2,6-beta-L-arabino-hexul-4-ose reductase: C4N20_02505.
4) UDP-2-acetamido-2,6-dideoxy-beta-L-talose <=> UDP-N-acetyl-beta-L-fucosamine (R10676, EC 5.1.3.28). Catalysed by UDP-N-acetyl-L-fucosamine synthase: C4N20_02500.

GDP-D-Rha biosynthesis, GDP-Man => GDP-D-Rha (module M01018, complete in this genome):
1) GDP-mannose => GDP-4-dehydro-6-deoxy-D-mannose. GDP-mannose <=> GDP-4-dehydro-6-deoxy-D-mannose + H2O (R00888, EC 4.2.1.47). Catalysed by GDPmannose 4,6-dehydratase: gmd (C4N20_10940), gmd (C4N20_11205).
2) GDP-4-dehydro-6-deoxy-D-mannose => GDP-6-deoxy-D-mannose. GDP-6-deoxy-D-mannose + NAD+ <=> GDP-4-dehydro-6-deoxy-D-mannose + NADH + H+ (R03397, EC 1.1.1.281). Catalysed by GDP-4-dehydro-6-deoxy-D-mannose reductase: C4N20_11210. Alternatively: GDP-6-deoxy-D-mannose + NADP+ <=> GDP-4-dehydro-6-deoxy-D-mannose + NADPH + H+ (R03399, EC 1.1.1.281). Catalysed by GDP-4-dehydro-6-deoxy-D-mannose reductase: C4N20_11210.

UDP-ManNAcA biosynthesis, UDP-GlcNAc => UDP-ManNAcA (module M01014, complete in this genome):
1) UDP-N-acetyl-alpha-D-glucosamine <=> UDP-N-acetyl-D-mannosamine (R00420, EC 5.1.3.14). Catalysed by UDP-N-acetylglucosamine 2-epimerase (non-hydrolysing): C4N20_10925.
2) UDP-N-acetyl-D-mannosamine => UDP-N-acetyl-D-mannosaminouronate. UDP-N-acetyl-D-mannosamine + 2 NAD+ + H2O <=> UDP-N-acetyl-D-mannosaminouronate + 2 NADH + 2 H+ (R03317, EC 1.1.1.336). Catalysed by UDP-N-acetyl-D-mannosaminuronic acid dehydrogenase: C4N20_10930.

CDP-Abe biosynthesis, Glc-1P => CDP-Abe (module M01030, partly present):
1) D-Glucose 1-phosphate <=> CDP-glucose. CTP + D-Glucose 1-phosphate <=> Diphosphate + CDP-glucose (R00956, EC 2.7.7.33). Catalysed by glucose-1-phosphate cytidylyltransferase: rfbF (C4N20_11255).
2) CDP-glucose => CDP-4-dehydro-6-deoxy-D-glucose. CDP-glucose <=> CDP-4-dehydro-6-deoxy-D-glucose + H2O (R02426, EC 4.2.1.45). Catalysed by CDP-glucose 4,6-dehydratase: rfbG (C4N20_11260).
3) CDP-4-dehydro-6-deoxy-D-glucose => CDP-4-dehydro-3,6-dideoxy-D-glucose. CDP-4-dehydro-3,6-dideoxy-D-glucose + NAD+ + H2O <=> CDP-4-dehydro-6-deoxy-D-glucose + NADH + H+ (R03391, EC 1.17.1.1). Catalysed by CDP-4-dehydro-6-deoxyglucose reductase, E1: C4N20_11250. Alternatively: CDP-4-dehydro-3,6-dideoxy-D-glucose + NADP+ + H2O <=> CDP-4-dehydro-6-deoxy-D-glucose + NADPH + H+ (R03392, EC 1.17.1.1). Catalysed by CDP-4-dehydro-6-deoxyglucose reductase, E1: C4N20_11250.
4) CDP-4-dehydro-3,6-dideoxy-D-glucose => CDP-abequose. Reaction R08711. No gene is listed for this step.

GDP-D-Rha4N biosynthesis, Fru-6P => GDP-D-Rha4N (module M01006, partly present):
1) D-Fructose 6-phosphate => D-Mannose 6-phosphate. D-Mannose 6-phosphate <=> D-Fructose 6-phosphate (R00772, EC 5.3.1.8). Catalysed by mannose-6-phosphate isomerase: C4N20_01735.
2) D-Mannose 6-phosphate => D-Mannose 1-phosphate. Reaction R01818. No gene is listed for this step.
3) D-Mannose 1-phosphate <=> GDP-mannose. GTP + D-Mannose 1-phosphate <=> Diphosphate + GDP-mannose (R00885, EC 2.7.7.13). Catalysed by mannose-1-phosphate guanylyltransferase: C4N20_10960, C4N20_11230.
4) GDP-mannose => GDP-4-dehydro-6-deoxy-D-mannose. Reaction R00888 (gmd), as in step 1 of module M01018.
5) GDP-4-dehydro-6-deoxy-D-mannose => GDP-4-amino-4,6-dideoxy-alpha-D-mannose. GDP-4-amino-4,6-dideoxy-alpha-D-mannose + 2-Oxoglutarate <=> GDP-4-dehydro-6-deoxy-D-mannose + L-Glutamate (R10460, EC 2.6.1.102). Catalysed by perosamine synthetase: C4N20_01290.

Further reactions:
  UDP-glucose => UDP-glucuronate. UDP-glucose + H2O + 2 NAD+ <=> UDP-glucuronate + 2 NADH + 2 H+ (R00286, EC 1.1.1.22). Catalysed by UDPglucose 6-dehydrogenase: C4N20_11475.
  GDP-4-dehydro-6-deoxy-D-mannose => GDP-L-fucose. GDP-L-fucose + NADP+ <=> GDP-4-dehydro-6-deoxy-D-mannose + NADPH + H+ (R05692, EC 1.1.1.271). Catalysed by GDP-L-fucose synthase: C4N20_10945.
  D-Glucose 1-phosphate <=> UDP-glucose. UTP + D-Glucose 1-phosphate <=> Diphosphate + UDP-glucose (R00289, EC 2.7.7.9). Catalysed by UTP--glucose-1-phosphate uridylyltransferase: galU (C4N20_00775).
  N-Acetyl-alpha-D-glucosamine 1-phosphate => UDP-N-acetyl-alpha-D-glucosamine. UTP + N-Acetyl-alpha-D-glucosamine 1-phosphate <=> Diphosphate + UDP-N-acetyl-alpha-D-glucosamine (R00416, EC 2.7.7.23). Catalysed by bifunctional UDP-N-acetylglucosamine pyrophosphorylase / glucosamine-1-phosphate N-acetyltransferase: glmU (C4N20_09040).

Other genes on the map:
  galE (C4N20_09360): UDP-glucose 4-epimerase GalE [K01784; EC 5.1.3.2]
  galE (C4N20_01565): UDP-glucose 4-epimerase GalE [K01784; EC 5.1.3.2]
  C4N20_11470: epimerase [K08679; EC 5.1.3.6]

Modules complete in this genome:
  CMP-KDO biosynthesis, ribulose-5P => CMP-KDO (M00063)
  ADP-LDmanHep biosynthesis, sedoheptulose-7P => ADP-LDmanHep (M00064)
  dTDP-L-Rha biosynthesis, Glc-1P => dTDP-L-Rha (M00793)
  UDP-L-FucNAc biosynthesis, UDP-GlcNAc => UDP-L-FucNAc (M00923)
  GDP-L-Fuc biosynthesis, GDP-Man => GDP-L-Fuc (M01016)
  UDP-ManNAcA biosynthesis, UDP-GlcNAc => UDP-ManNAcA (M01014)
  CMP-Leg5Ac7Ac biosynthesis, UDP-BacNAc4NAc => CMP-Leg5Ac7Ac (M01011)
  GDP-D-Rha biosynthesis, GDP-Man => GDP-D-Rha (M01018)
